Organism: Rhodovastum atsumiense. Proteins placed by automatic annotation (unreviewed entries).

Sub-pathway: (R)-pantoate from 3-methyl-2-oxobutanoate
Step 2 of 2: 2-dehydropantoate 2-reductase (EC 1.1.1.169). Genes: F1189_27115 (A0A5M6IKR2), F1189_21325 (A0A5M6IQ58), F1189_17630 (A0A5M6IS82), F1189_06600 (A0A5M6IYX5)
  (R)-pantoate + NADP(+) = 2-dehydropantoate + NADPH + H(+) [RHEA:16233]

Sub-pathway: beta-alanine from L-aspartate
Step 1 of 1: aspartate 1-decarboxylase (EC 4.1.1.11). Genes: panD (F1189_02025, A0A5M6J400)
  L-aspartate + H(+) = beta-alanine + CO2 [RHEA:19497]

Pathway: (R)-pantothenate biosynthesis (cofactor biosynthesis) in Rhodovastum atsumiense.
